# Insulin signaling pathway - Salmo trutta (river trout)
KEGG pathway stru04910
Organism: Salmo trutta (river trout) (Eukaryotes > Animals > Fishes > other Teleostei)
Genes are placed on KEGG's reference pathway by orthology. The organism may not use every step.
Class: Organismal Systems > Endocrine system

Insulin binding to its receptor results in the tyrosine phosphorylation of insulin receptor substrates (IRS) by the insulin receptor tyrosine kinase (INSR). This allows association of IRSs with the regulatory subunit of phosphoinositide 3-kinase (PI3K). PI3K activates 3-phosphoinositide-dependent protein kinase 1 (PDK1), which activates Akt, a serine kinase. Akt in turn deactivates glycogen synthase kinase 3 (GSK-3), leading to activation of glycogen synthase (GYS) and thus glycogen synthesis. Activation of Akt also results in the translocation of GLUT4 vesicles from their intracellular pool to the plasma membrane, where they allow uptake of glucose into the cell. Akt also leads to mTOR-mediated activation of protein synthesis by eIF4 and p70S6K. The translocation of GLUT4 protein is also elicited through the CAP/Cbl/TC10 pathway, once Cbl is phosphorylated by INSR. Other signal transduction proteins interact with IRS including GRB2. GRB2 is part of the cascade including SOS, RAS, RAF and MEK that leads to activation of mitogen-activated protein kinase (MAPK) and mitogenic responses in the form of gene transcription. SHC is another substrate of INSR. When tyrosine phosphorylated, SHC associates with GRB2 and can thus activate the RAS/MAPK pathway independently of IRS-1.

## Interactions and regulation (reference wiring, genes placed by orthology)
- Key: -> activation, -| inhibition, => induced expression, =| repressed expression, --- binding, -+- dissociation, ..> indirect effect, -/- lost interaction, ... state change.
- sorbs1/115193998 [SORBS1] --- 115148837 [FLOT] group (115148837 [FLOT], 115154305 [FLOT], 115163388 [FLOT], 115175931 [FLOT], 115176373 [FLOT], 115180854 [FLOT], 115206312 [FLOT])
- rapgef1b group (rapgef1b, rapgef1a, 115199785 [RAPGEF1], 115203741 [RAPGEF1]) --- cbl group (cbl, cblb, 115148783 [CBL], 115154245 [CBL], 115205894 [CBL])
- rapgef1b group -> 115153068 [RHOQ]/115193944 [RHOQ]
- 115148620 [CRK] group (115148620 [CRK], 115154108 [CRK], 115159631 [CRK], 115163100 [CRK], 115204025 [CRK], 115206046 [CRK]) -> 115153068 [RHOQ]/115193944 [RHOQ]
- exoc7 --- 115153068 [RHOQ]/115193944 [RHOQ]
- exoc7 ..> slc2a4/115194177 [SLC2A4]
- slc2a4/115194177 [SLC2A4] is linked to D-Glucose (relation type not given)
- trip10 group (trip10, 115170676 [TRIP10], 115178164 [TRIP10], 115182488 [TRIP10]) --- 115153068 [RHOQ]/115193944 [RHOQ]
- trip10 group ..> slc2a4/115194177 [SLC2A4]
- socs4 group (socs4, 115168132 [SOCS2], 115180264 [SOCS2], 115198823 [SOCS2], 115153472 [SOCS3], 115171823 [SOCS3], 115201647 [SOCS3], 115207342 [SOCS3], 115162742 [SOCS4]) -| 115157526 [INSR] group (115157526 [INSR], 115158830 [INSR], 115169288 [INSR], 115192162 [INSR]) (dephosphorylation)
- 115157526 [INSR] group -> sh2b2/115148799 [SH2B]/115163923 [SH2B]; cbl group; shc2 group (shc2, shc3, 115176818 [SHC1], 115186485 [SHC1], 115158273 [SHC2]); irs1 group (irs1, irs2a, 115148954 [IRS1], 115154413 [IRS1], 115194272 [IRS1], 115198274 [IRS1], 115155832 [IRS2], 115161187 [IRS2], 115194642 [IRS2], 115195908 [IRS2], 115198586 [IRS2], 115202642 [IRS2]) (phosphorylation)
- sh2b2/115148799 [SH2B]/115163923 [SH2B] -> cbl group (inhibition)
- irs1 group -> grb2b group (grb2b, 115147195 [GRB2], 115171377 [GRB2], 115177728 [GRB2]); pik3ca group (pik3ca, pik3cd, pik3r1, 115156658 [PIK3CA_B_D], 115163651 [PIK3CA_B_D], 115170061 [PIK3CA_B_D], 115206538 [PIK3CA_B_D], 115151679 [PIK3R1_2_3], 115156743 [PIK3R1_2_3], 115157257 [PIK3R1_2_3], 115158103 [PIK3R1_2_3], 115158753 [PIK3R1_2_3], 115167650 [PIK3R1_2_3], 115169527 [PIK3R1_2_3], 115169950 [PIK3R1_2_3], 115192204 [PIK3R1_2_3], 115203963 [PIK3R1_2_3])
- pik3ca group -> prkcz group (prkcz, prkci, 115165374 [PRKCZ], 115157519 [PRKCI]); pdpk1b group (pdpk1b, 115171189 [PDPK1], 115198728 [PDPK1], 115200924 [PDPK1]); the complex of rptor + mtor via Phosphatidylinositol-3,4,5-trisphosphate
- prkcz group -> slc2a4/115194177 [SLC2A4] (indirect effect)
- prkcz group ..> 115171701 [SREBP1]/115205751 [SREBP1]
- 115171701 [SREBP1]/115205751 [SREBP1] -> acaca group (acaca, acacb, 115154582 [ACACA], 115164864 [ACACB]); fasn/115152886 [FASN]; hk1 group (hk1, hkdc1, hk2, 115148818 [HK], 115177799 [HK], 115200353 [HK], 115201636 [HK], 115208714 [HK], 115164221 [GCK], 115200421 [GCK]) (indirect effect)
- pdpk1b group -> akt2 group (akt2, akt3a, 115154910 [AKT], 115162386 [AKT], 115172667 [AKT], 115174699 [AKT], 115178760 [AKT], 115191758 [AKT], 115204542 [AKT], 115206563 [AKT], 115208587 [AKT]); rps6kb1a group (rps6kb1a, 115154330 [RPS6KB], 115163489 [RPS6KB], 115191963 [RPS6KB], 115202102 [RPS6KB], 115206403 [RPS6KB]) (phosphorylation)
- pdpk1b group -> prkcz group (phosphorylation)
- akt2 group -> pde3b/115203236 [PDE3B]; the complex of rptor + mtor (phosphorylation)
- akt2 group -| foxo1/foxo1a/115197216 [FOXO1]; 115155817 [GSK3B] group (115155817 [GSK3B], 115161154 [GSK3B], 115179842 [GSK3B], 115195960 [GSK3B]); badb/115154667 [BAD]/115204267 [BAD]; tsc2 (phosphorylation)
- akt2 group ..> ppp1cab group (ppp1cab, ppp1caa, ppp1r3f, ppp1r3da, ppp1r3ab, ppp1r3db, 115163569 [PPP1C], 115164663 [PPP1C], 115171496 [PPP1C], 115174568 [PPP1C], 115194159 [PPP1C], 115198169 [PPP1C], 115199972 [PPP1C], 115149240 [PPP1R3], 115153294 [PPP1R3], 115157303 [PPP1R3], 115159340 [PPP1R3], 115159481 [PPP1R3], 115167605 [PPP1R3], 115180278 [PPP1R3], 115192724 [PPP1R3], 115193661 [PPP1R3], 115193662 [PPP1R3], 115198706 [PPP1R3], 115201148 [PPP1R3], 115204737 [PPP1R3]); slc2a4/115194177 [SLC2A4]
- 115155817 [GSK3B] group -| gys2/115171852 [GYS]/115207634 [GYS] (phosphorylation)
- gys2/115171852 [GYS]/115207634 [GYS] -> Starch
- foxo1/foxo1a/115197216 [FOXO1] -+- 115194244 [PPARGC1A]/115198249 [PPARGC1A]
- foxo1/foxo1a/115197216 [FOXO1] => g6pc2 group (g6pc2, g6pc1a.1, g6pc3, 115158300 [G6PC], 115171259 [G6PC], 115199519 [G6PC], 115201070 [G6PC]); fbp1a group (fbp1a, 115149348 [FBP], 115159199 [FBP], 115165078 [FBP]); pck1/115149607 [pckA]/115195610 [pckA]
- ppp1cab group -| phkg2 group (phkg2, calml6, calm3b, calm1, calm3a, calm2a, calml4b, phka2, phka1a, phkb, 115163369 [PHKG], 115206297 [PHKG], 115153074 [CALM], 115158469 [CALM], 115166807 [CALM], 115172411 [CALM], 115174612 [CALM], 115203522 [CALM], 115204259 [CALM], 115205945 [CALM], 115167420 [PHKA_B]) (dephosphorylation)
- ppp1cab group -> gys2/115171852 [GYS]/115207634 [GYS] (dephosphorylation)
- phkg2 group -> pygl group (pygl, pygb, pygma, 115154826 [PYG], 115161899 [PYG], 115194146 [PYG], 115198156 [PYG]) (phosphorylation)
- pygl group -| Starch
- pde3b/115203236 [PDE3B] -| 3',5'-Cyclic AMP
- 3',5'-Cyclic AMP -> prkacba group (prkacba, prkar2aa, prkar1b, prkar1ab, 115157154 [PKA], 115169621 [PKA], 115171557 [PKA], 115178387 [PKA], 115181703 [PKA], 115204162 [PKA], 115150258 [PRKAR], 115152416 [PRKAR], 115152907 [PRKAR], 115166238 [PRKAR], 115171934 [PRKAR], 115180300 [PRKAR], 115197670 [PRKAR], 115198562 [PRKAR], 115198744 [PRKAR], 115208611 [PRKAR])
- prkacba group -> lipea group (lipea, 115153499 [LIPE], 115177356 [LIPE], 115183447 [LIPE]) (phosphorylation)
- the complex of rptor + mtor -> rps6kb1a group (phosphorylation)
- the complex of rptor + mtor -| eif4ebp1/115200186 [EIF4EBP1] (phosphorylation)
- eif4ebp1/115200186 [EIF4EBP1] -| eif4e1c group (eif4e1c, eif4e2, eif4ea, eif4eb, eif4e2rs1, eif4e1b, 115162196 [EIF4E], 115193565 [EIF4E])
- rps6kb1a group -> 115192082 [RP-S6e]/115202045 [RP-S6e]
- grb2b group -> sos2 group (sos2, sos1, 115161897 [SOS], 115178772 [SOS])
- sos2 group -> 115152114 [HRAS] group (115152114 [HRAS], 115197299 [HRAS], 115152163 [KRAS], 115171866 [KRAS], 115197360 [KRAS], 115207704 [KRAS])
- 115152114 [HRAS] group -> raf1b group (raf1b, raf1a, araf, 115183182 [BRAF], 115183708 [BRAF], 115168396 [RAF1], 115200393 [ARAF])
- raf1b group -> map2k1 group (map2k1, map2k2b, 115158253 [MAP2K2], 115169411 [MAP2K2], 115192626 [MAP2K2]) (phosphorylation)
- map2k1 group -> 115165075 [ERK] group (115165075 [ERK], 115170800 [ERK], 115192138 [ERK], 115200671 [ERK]) (phosphorylation)
- 115165075 [ERK] group -> mknk1 group (mknk1, mknk2b, 115157656 [MKNK], 115192546 [MKNK]); elk1 (phosphorylation)
- mknk1 group -> eif4e1c group (phosphorylation)
- shc2 group -> grb2b group
- ptpn1/115165688 [PTPN1] -| 115157526 [INSR] group; irs1 group (dephosphorylation)
- inppl1 group (inppl1, 115163904 [SHIP2], 115172750 [SHIP2], 115205271 [SHIP2]) -| Phosphatidylinositol-3,4,5-trisphosphate
- 115153056 [INPP5A]/115164518 [INPP5A]/115193954 [INPP5A] -| Phosphatidylinositol-3,4,5-trisphosphate
- prkaa2 group (prkaa2, prkab1a, prkag2a, prkag3b, prkag3a, 115158481 [PRKAA], 115159798 [PRKAA], 115203857 [PRKAA], 115157437 [PRKAB], 115164642 [PRKAB], 115169364 [PRKAB], 115150573 [PRKAG], 115157105 [PRKAG], 115169670 [PRKAG], 115195541 [PRKAG], 115195933 [PRKAG], 115207836 [PRKAG]) -| acaca group (phosphorylation)
- 115148215 [INS]/115153684 [INS]/115190165 [INS] -> 115157526 [INSR] group
- mapk10 group (mapk10, 115152965 [JNK], 115157756 [JNK], 115159070 [JNK], 115174527 [JNK], 115194041 [JNK], 115201108 [JNK], 115204538 [JNK]) -| irs1 group (phosphorylation)
- ikbkb -| irs1 group (phosphorylation)
- ptprfa/115185025 [PTPRF]/115192316 [PTPRF] -| 115157526 [INSR] group; irs1 group (dephosphorylation)
- ptprfa/115185025 [PTPRF]/115192316 [PTPRF] ..> shc2 group
- the complex of tsc2 + tsc1a/115159506 [TSC1]/115204136 [TSC1] -| rheb group (rheb, 115150267 [RHEB], 115150574 [RHEB], 115157597 [RHEB], 115184904 [RHEB], 115207837 [RHEB])
- rheb group -> the complex of rptor + mtor

## Genes
- 115147195: growth factor receptor-bound protein 2 [K04364]
- tsc2 (115147613): tuberin isoform X1 [K07207]
- 115148215: insulin [K04526]
- 115148620: C-crk adapter molecule crk [K04438]
- 115148783: E3 ubiquitin-protein ligase CBL [K04707; EC 2.3.2.27]
- 115148799: SH2B adapter protein 2 [K07193]
- 115148818: hexokinase [K00844; EC 2.7.1.1]
- 115148837: flotillin-2a isoform X1 [K07192]
- rps6kb1a (115148872): ribosomal protein S6 kinase beta-1-like isoform X1 [K04688; EC 2.7.11.1]
- 115148954: insulin receptor substrate 1 [K16172]
- acaca (115149130): acetyl-CoA carboxylase 1 isoform X1 [K11262; EC 6.4.1.2, 6.3.4.14, 2.1.3.15]
- 115149240: protein phosphatase 1 regulatory subunit 3A/B/C/D/E [K07189]
- 115149348: fructose-1,6-bisphosphatase I [K03841; EC 3.1.3.11]
- shc3 (115149458): SHC-transforming protein 3 [K17448]
- mapk10 (115149487): mitogen-activated protein kinase 10 isoform X1 [K04440; EC 2.7.11.24]
- 115149607: phosphoenolpyruvate carboxykinase (GTP) [K01596; EC 4.1.1.32]
- raf1b (115149903): RAF proto-oncogene serine/threonine-protein kinase isoform X1 [K04366; EC 2.7.11.1]
- 115150258: cAMP-dependent protein kinase regulator [K04739]
- 115150267: Ras homolog enriched in brain [K07208]
- prkag2a (115150471): 5'-AMP-activated protein kinase, regulatory gamma subunit [K07200]
- 115150573: 5'-AMP-activated protein kinase, regulatory gamma subunit [K07200]
- 115150574: Ras homolog enriched in brain [K07208]
- calml6 (115150950): LOW QUALITY PROTEIN: calmodulin-like protein 6 [K02183]
- mknk1 (115151577): MAP kinase-interacting serine/threonine-protein kinase 1-like [K04372; EC 2.7.11.1]
- 115151679: phosphoinositide-3-kinase regulatory subunit alpha/beta/delta [K02649]
- 115152114: GTPase HRas [K02833]
- 115152163: GTPase KRas [K07827]
- 115152416: cAMP-dependent protein kinase regulator [K04739]
- 115152886: fatty acid synthase, animal type [K00665; EC 2.3.1.85]
- 115152907: cAMP-dependent protein kinase regulator [K04739]
- 115152965: mitogen-activated protein kinase 8-like isoform X1 [K04440; EC 2.7.11.24]
- sorbs1 (115153011): sorbin and SH3 domain-containing protein 1 [K06086]
- 115153056: inositol polyphosphate 5-phosphatase INPP5A [K01106; EC 3.1.3.56]
- 115153068: Ras homolog gene family, member Q [K07194]
- 115153074: calmodulin [K02183]
- 115153294: protein phosphatase 1 regulatory subunit 3A/B/C/D/E [K07189]
- eif4e1c (115153375): translation initiation factor 4E [K03259]
- hk1 (115153462): hexokinase [K00844; EC 2.7.1.1]
- hkdc1 (115153463): hexokinase [K00844; EC 2.7.1.1]
- 115153472: suppressor of cytokine signaling 3 [K04696]
- 115153499: hormone-sensitive lipase [K07188; EC 3.1.1.79]
- exoc7 (115153523): exocyst complex component 7 isoform X1 [K07195]
- 115153684: insulin [K04526]
- 115154108: C-crk adapter molecule crk [K04438]
- 115154245: E3 ubiquitin-protein ligase CBL [K04707; EC 2.3.2.27]
- 115154305: flotillin-2a isoform X1 [K07192]
- 115154330: ribosomal protein S6 kinase beta-1-like isoform X1 [K04688; EC 2.7.11.1]
- 115154413: insulin receptor substrate 1 [K16172]
- 115154582: acetyl-CoA carboxylase / biotin carboxylase 1 [K11262; EC 6.4.1.2, 6.3.4.14, 2.1.3.15]
- calm3b (115154660): calmodulin [K02183]
- 115154667: Bcl-2-antagonist of cell death [K02158]
- 115154826: glycogen phosphorylase [K00688; EC 2.4.1.1]
- 115154910: RAC-beta serine/threonine-protein kinase-like [K04456; EC 2.7.11.1]
- foxo1 (115154939): forkhead box protein O1 [K07201]
- cblb (115155003): E3 ubiquitin-protein ligase CBL-B isoform X1 [K22517; EC 2.3.2.27]
- prkag3b (115155428): 5'-AMP-activated protein kinase, regulatory gamma subunit [K07200]
- 115155817: glycogen synthase kinase-3 beta-like isoform X1 [K03083; EC 2.7.11.26]
- 115155832: insulin receptor substrate 2 [K07187]
- 115156658: phosphatidylinositol-4,5-bisphosphate 3-kinase catalytic subunit alpha/beta/delta [K00922; EC 2.7.1.153]
- 115156743: phosphoinositide-3-kinase regulatory subunit alpha/beta/delta [K02649]
- 115157105: 5'-AMP-activated protein kinase, regulatory gamma subunit [K07200]
- 115157154: cAMP-dependent protein kinase catalytic subunit beta isoform X1 [K04345; EC 2.7.11.11]
- 115157257: phosphoinositide-3-kinase regulatory subunit alpha/beta/delta [K02649]
- 115157303: protein phosphatase 1 regulatory subunit 3A/B/C/D/E [K07189]
- map2k2b (115157409): dual specificity mitogen-activated protein kinase kinase 2-like [K04369; EC 2.7.12.2]
- 115157437: 5'-AMP-activated protein kinase, regulatory beta subunit [K07199]
- 115157519: protein kinase C iota type-like [K06069; EC 2.7.11.13]
- 115157526: insulin receptor-like isoform X1 [K04527; EC 2.7.10.1]
- 115157597: Ras homolog enriched in brain [K07208]
- 115157656: MAP kinase-interacting serine/threonine-protein kinase 2-like [K04372; EC 2.7.11.1]
- 115157756: mitogen-activated protein kinase 8 isoform X1 [K04440; EC 2.7.11.24]
- prkacba (115157937): cAMP-dependent protein kinase catalytic subunit beta isoform X1 [K04345; EC 2.7.11.11]
- 115158103: phosphoinositide-3-kinase regulatory subunit alpha/beta/delta [K02649]
- 115158253: dual specificity mitogen-activated protein kinase kinase 2 [K04369; EC 2.7.12.2]
- 115158273: SHC-transforming protein 2 [K17447]
- 115158300: glucose-6-phosphatase [K01084; EC 3.1.3.9]
- mknk2b (115158335): MAP kinase-interacting serine/threonine-protein kinase 2-like [K04372; EC 2.7.11.1]
- pik3ca (115158422): phosphatidylinositol 4,5-bisphosphate 3-kinase catalytic subunit alpha isoform isoform X1 [K00922; EC 2.7.1.153]
- 115158469: calmodulin [K02183]
- 115158481: 5'-AMP-activated protein kinase catalytic subunit alpha-2-like isoform X1 [K07198; EC 2.7.11.31]
- ptprfa (115158605): receptor-type tyrosine-protein phosphatase F [K05695; EC 3.1.3.48]
- 115158753: phosphoinositide-3-kinase regulatory subunit alpha/beta/delta [K02649]
- 115158830: insulin receptor-like isoform X1 [K04527; EC 2.7.10.1]
- 115159070: mitogen-activated protein kinase 10-like isoform X1 [K04440; EC 2.7.11.24]
- 115159199: fructose-1,6-bisphosphatase I [K03841; EC 3.1.3.11]
- 115159340: protein phosphatase 1 regulatory subunit 3A/B/C/D/E [K07189]
- prkab1a (115159480): 5'-AMP-activated protein kinase, regulatory beta subunit [K07199]
- 115159481: protein phosphatase 1 regulatory subunit 3A/B/C/D/E [K07189]
- 115159506: tuberous sclerosis 1 [K07206]
- phkg2 (115159526): phosphorylase b kinase gamma catalytic chain, liver/testis isoform-like [K00871; EC 2.7.11.19]
- pdpk1b (115159572): 3-phosphoinositide-dependent protein kinase 1-like [K06276; EC 2.7.11.1]
- 115159631: C-crk adapter molecule crk [K04438]
- pik3r1 (115159695): phosphoinositide-3-kinase regulatory subunit alpha/beta/delta [K02649]
- 115159798: 5'-AMP-activated protein kinase catalytic subunit alpha-1-like [K07198; EC 2.7.11.31]
- rapgef1b (115159930): Rap guanine nucleotide exchange factor 1 [K06277]
- 115161154: glycogen synthase kinase-3 beta isoform X1 [K03083; EC 2.7.11.26]
- 115161187: insulin receptor substrate 2 [K07187]
- g6pc2 (115161504): glucose-6-phosphatase 2 [K01084; EC 3.1.3.9]
- 115161897: son of sevenless [K03099]
- 115161899: glycogen phosphorylase [K00688; EC 2.4.1.1]
- calm1 (115162136): calmodulin-1 [K02183]
- 115162196: translation initiation factor 4E [K03259]
- ppp1cab (115162302): serine/threonine-protein phosphatase alpha-2 isoform-like [K06269; EC 3.1.3.16]
- 115162386: RAC-alpha serine/threonine-protein kinase-like isoform X1 [K04456; EC 2.7.11.1]
- 115162742: suppressor of cytokine signaling 4 [K04697]
- cbl (115162940): E3 ubiquitin-protein ligase CBL isoform X1 [K04707; EC 2.3.2.27]
- calm3a (115162984): calmodulin 3a (phosphorylase kinase, delta) [K02183]
- 115163100: C-crk adapter molecule crk [K04438]
- 115163369: phosphorylase b kinase gamma catalytic chain, skeletal muscle/heart isoform-like [K00871; EC 2.7.11.19]
- 115163388: flotillin-2 [K07192]
- 115163489: ribosomal protein S6 kinase beta-1-like [K04688; EC 2.7.11.1]
- 115163569: serine/threonine-protein phosphatase PP1-beta catalytic subunit-like [K06269; EC 3.1.3.16]
- 115163651: phosphatidylinositol-4,5-bisphosphate 3-kinase catalytic subunit alpha/beta/delta [K00922; EC 2.7.1.153]
- akt2 (115163684): RAC-beta serine/threonine-protein kinase-like [K04456; EC 2.7.11.1]
- 115163904: phosphatidylinositol-3,4,5-trisphosphate 5-phosphatase 2 [K15909; EC 3.1.3.86]
- 115163923: SH2B adapter protein 2 [K07193]
- foxo1a (115163933): forkhead box protein O1 [K07201]
- 115164221: glucokinase [K12407; EC 2.7.1.2]
- araf (115164256): serine/threonine-protein kinase A-Raf-like [K08845; EC 2.7.11.1]
- hk2 (115164297): hexokinase [K00844; EC 2.7.1.1]
- eif4ebp1 (115164452): eukaryotic translation initiation factor 4E binding protein 1 [K07205]
- 115164518: inositol polyphosphate 5-phosphatase INPP5A [K01106; EC 3.1.3.56]
- 115164642: 5'-AMP-activated protein kinase, regulatory beta subunit [K07199]
- 115164663: serine/threonine-protein phosphatase PP1-gamma catalytic subunit [K06269; EC 3.1.3.16]
- 115164864: acetyl-CoA carboxylase / biotin carboxylase 2 [K01946; EC 6.4.1.2, 6.3.4.14, 2.1.3.15]
- rapgef1a (115164879): Rap guanine nucleotide exchange factor 1 [K06277]
- 115165075: mitogen-activated protein kinase 1 [K04371; EC 2.7.11.24]
- 115165078: fructose-1,6-bisphosphatase I [K03841; EC 3.1.3.11]
- 115165374: protein kinase C zeta type-like [K18952; EC 2.7.11.13]
- 115165688: tyrosine-protein phosphatase non-receptor type 1 [K05696; EC 3.1.3.48]
- ppp1r3f (115165750): protein phosphatase 1 regulatory subunit 3A/B/C/D/E [K07189]
- pik3cd (115165908): phosphatidylinositol 4,5-bisphosphate 3-kinase catalytic subunit delta isoform isoform X1 [K00922; EC 2.7.1.153]
- ppp1r3da (115165936): protein phosphatase 1 regulatory subunit 3D [K07189]
- mtor (115166084): serine/threonine-protein kinase mTOR isoform X1 [K07203; EC 2.7.11.1]
- raf1a (115166136): RAF proto-oncogene serine/threonine-protein kinase-like isoform X1 [K04366; EC 2.7.11.1]
- 115166238: cAMP-dependent protein kinase regulator [K04739]
- 115166807: calmodulin-like protein 4 isoform X1 [K02183]
- pde3b (115167086): cGMP-inhibited 3',5'-cyclic phosphodiesterase B [K13296; EC 3.1.4.17]
- 115167420: phosphorylase kinase alpha/beta subunit [K07190]
- 115167605: protein phosphatase 1 regulatory subunit 3A/B/C/D/E [K07189]
- 115167650: phosphoinositide-3-kinase regulatory subunit alpha/beta/delta [K02649]
- tsc1a (115167676): hamartin isoform X1 [K07206]
- ptpn1 (115168033): tyrosine-protein phosphatase non-receptor type 1 [K05696; EC 3.1.3.48]
- 115168132: suppressor of cytokine signaling 2 [K04695]
- prkar2aa (115168306): cAMP-dependent protein kinase regulator [K04739]
- 115168396: RAF proto-oncogene serine/threonine-protein kinase-like isoform X1 [K04366; EC 2.7.11.1]
- elk1 (115168566): ETS domain-containing protein Elk-1 [K04375]
- prkcz (115168951): protein kinase C zeta type isoform X1 [K18952; EC 2.7.11.13]
- 115169288: insulin receptor-like [K04527; EC 2.7.10.1]
- prkci (115169297): protein kinase C iota type isoform X1 [K06069; EC 2.7.11.13]
- eif4e2 (115169353): eukaryotic translation initiation factor 4E type 2 isoform X1 [K03259]
- 115169364: 5'-AMP-activated protein kinase, regulatory beta subunit [K07199]
- 115169411: dual specificity mitogen-activated protein kinase kinase 2-like [K04369; EC 2.7.12.2]
- 115169527: phosphoinositide-3-kinase regulatory subunit alpha/beta/delta [K02649]
- 115169621: cAMP-dependent protein kinase catalytic subunit beta-like isoform X1 [K04345; EC 2.7.11.11]
- 115169670: 5'-AMP-activated protein kinase, regulatory gamma subunit [K07200]
- 115169950: phosphoinositide-3-kinase regulatory subunit alpha/beta/delta [K02649]
- 115170061: phosphatidylinositol-4,5-bisphosphate 3-kinase catalytic subunit alpha/beta/delta [K00922; EC 2.7.1.153]
- 115170676: thyroid hormone receptor interactor 10 [K07196]
- 115170800: mitogen-activated protein kinase 1-like [K04371; EC 2.7.11.24]
- eif4ea (115170879): translation initiation factor 4E [K03259]
- 115171189: 3-phosphoinositide-dependent protein kinase 1-like isoform X1 [K06276; EC 2.7.11.1]
- 115171259: glucose-6-phosphatase [K01084; EC 3.1.3.9]
- 115171377: growth factor receptor-bound protein 2 [K04364]
- 115171496: serine/threonine-protein phosphatase alpha-2 isoform-like [K06269; EC 3.1.3.16]
- 115171557: cAMP-dependent protein kinase catalytic subunit alpha isoform X1 [K04345; EC 2.7.11.11]
- 115171701: sterol regulatory element-binding transcription factor 1 [K07197]
- prkar1b (115171769): cAMP-dependent protein kinase type I-beta regulatory subunit [K04739]
- 115171823: suppressor of cytokine signaling 3 [K04696]
- 115171852: glycogen synthase [K00693; EC 2.4.1.11]
- 115171866: GTPase KRas [K07827]
- 115171934: cAMP-dependent protein kinase regulator [K04739]
- socs4 (115172108): suppressor of cytokine signaling 4 [K04697]
- 115172411: calmodulin [K02183]
- eif4eb (115172478): translation initiation factor 4E [K03259]
- 115172667: RAC-alpha serine/threonine-protein kinase-like [K04456; EC 2.7.11.1]
- 115172750: phosphatidylinositol-3,4,5-trisphosphate 5-phosphatase 2 [K15909; EC 3.1.3.86]
- pygl (115172973): glycogen phosphorylase, liver form [K00688; EC 2.4.1.1]
- sos2 (115172982): son of sevenless homolog 2 [K03099]
- 115174527: mitogen-activated protein kinase 9-like isoform X1 [K04440; EC 2.7.11.24]
- 115174568: serine/threonine-protein phosphatase PP1-beta catalytic subunit-like [K06269; EC 3.1.3.16]
- 115174612: calmodulin [K02183]
- 115174699: RAC-alpha serine/threonine-protein kinase isoform X1 [K04456; EC 2.7.11.1]
- 115175931: flotillin-1 [K07192]
- lipea (115176102): hormone-sensitive lipase [K07188; EC 3.1.1.79]
- 115176373: flotillin-1-like [K07192]
- 115176818: SHC-transforming protein 1 [K06279]
- 115177356: hormone-sensitive lipase [K07188; EC 3.1.1.79]
- 115177728: growth factor receptor-bound protein 2 [K04364]
- 115177799: hexokinase [K00844; EC 2.7.1.1]
- 115178164: thyroid hormone receptor interactor 10 [K07196]
- 115178387: cAMP-dependent protein kinase catalytic subunit alpha-like [K04345; EC 2.7.11.11]
- 115178760: RAC-gamma serine/threonine-protein kinase-like [K04456; EC 2.7.11.1]
- 115178772: son of sevenless [K03099]
- irs2a (115179428): insulin receptor substrate 2 [K07187]
- prkag3a (115179841): 5'-AMP-activated protein kinase, regulatory gamma subunit [K07200]
- 115179842: glycogen synthase kinase-3 beta-like isoform X1 [K03083; EC 2.7.11.26]
- 115180264: suppressor of cytokine signaling 2 [K04695]
- 115180278: protein phosphatase 1 regulatory subunit 3A/B/C/D/E [K07189]
- 115180300: cAMP-dependent protein kinase regulator [K04739]
- gys2 (115180645): glycogen [starch] synthase, liver [K00693; EC 2.4.1.11]
- 115180854: flotillin-1 [K07192]
- 115181703: cAMP-dependent protein kinase catalytic subunit alpha [K04345; EC 2.7.11.11]
- 115182488: thyroid hormone receptor interactor 10 [K07196]
- 115183182: serine/threonine-protein kinase B-raf-like isoform X1 [K04365; EC 2.7.11.1]
- 115183447: hormone-sensitive lipase [K07188; EC 3.1.1.79]
- 115183708: serine/threonine-protein kinase B-raf-like isoform X1 [K04365; EC 2.7.11.1]
- 115184904: Ras homolog enriched in brain [K07208]
- badb (115184996): Bcl-2-antagonist of cell death [K02158]
- 115185025: receptor-type tyrosine-protein phosphatase F [K05695; EC 3.1.3.48]
- 115186485: SHC-transforming protein 1 [K06279]
- phka2 (115188775): phosphorylase kinase alpha/beta subunit [K07190]
- 115190165: insulin [K04526]
- 115191758: RAC-alpha serine/threonine-protein kinase isoform X1 [K04456; EC 2.7.11.1]
- 115191963: ribosomal protein S6 kinase beta-2-like isoform X1 [K04688; EC 2.7.11.1]
- 115192082: small subunit ribosomal protein S6e [K02991]
- 115192138: mitogen-activated protein kinase 1-like [K04371; EC 2.7.11.24]
- 115192162: insulin receptor-like [K04527; EC 2.7.10.1]
- 115192204: phosphoinositide-3-kinase regulatory subunit alpha/beta/delta [K02649]
- 115192316: receptor-type tyrosine-protein phosphatase F [K05695; EC 3.1.3.48]
- prkaa2 (115192416): 5'-AMP-activated protein kinase catalytic subunit alpha-2 isoform X1 [K07198; EC 2.7.11.31]
- 115192546: MAP kinase-interacting serine/threonine-protein kinase 2-like [K04372; EC 2.7.11.1]
- shc2 (115192606): SHC-transforming protein 2 [K17447]
- 115192626: dual specificity mitogen-activated protein kinase kinase 2-like [K04369; EC 2.7.12.2]
- 115192724: protein phosphatase 1 regulatory subunit 3A/B/C/D/E [K07189]
- map2k1 (115192967): dual specificity mitogen-activated protein kinase kinase 1 [K04368; EC 2.7.12.2]
- 115193565: translation initiation factor 4E [K03259]
- 115193661: protein phosphatase 1 regulatory subunit 3A/B/C/D/E [K07189]
- 115193662: protein phosphatase 1 regulatory subunit 3A/B/C/D/E [K07189]
- pygb (115193879): glycogen phosphorylase, brain form [K00688; EC 2.4.1.1]
- calm2a (115193937): calmodulin 2a (phosphorylase kinase, delta) [K02183]
- 115193944: Ras homolog gene family, member Q [K07194]
- 115193954: inositol polyphosphate 5-phosphatase INPP5A [K01106; EC 3.1.3.56]
- 115193998: sorbin and SH3 domain containing protein 1 [K06086]
- 115194041: mitogen-activated protein kinase 8-like isoform X1 [K04440; EC 2.7.11.24]
- 115194146: glycogen phosphorylase [K00688; EC 2.4.1.1]
- 115194159: serine/threonine-protein phosphatase PP1-beta catalytic subunit [K06269; EC 3.1.3.16]
- 115194177: solute carrier family 2, facilitated glucose transporter member 4-like [K07191]
- 115194244: peroxisome proliferator-activated receptor gamma coactivator 1-alpha isoform X1 [K07202]
- 115194272: insulin receptor substrate 1 [K16172]
- 115194642: insulin receptor substrate 2 [K07187]
- phka1a (115194651): phosphorylase kinase alpha/beta subunit [K07190]
- 115195541: 5'-AMP-activated protein kinase, regulatory gamma subunit [K07200]
- rheb (115195564): Ras homolog enriched in brain [K07208]
- 115195610: phosphoenolpyruvate carboxykinase (GTP) [K01596; EC 4.1.1.32]
- 115195908: insulin receptor substrate 2 [K07187]
- 115195933: 5'-AMP-activated protein kinase, regulatory gamma subunit [K07200]
- 115195960: glycogen synthase kinase-3 beta-like isoform X1 [K03083; EC 2.7.11.26]
- ppp1r3ab (115197016): protein phosphatase 1 regulatory subunit 3A/B/C/D/E [K07189]
- calml4b (115197130): calmodulin-like protein 4 isoform X1 [K02183]
- 115197216: forkhead box protein O1 [K07201]
- 115197299: GTPase HRas [K02833]
- 115197360: GTPase KRas [K07827]
- 115197670: cAMP-dependent protein kinase regulator [K04739]
- eif4e2rs1 (115197999): translation initiation factor 4E [K03259]
- 115198156: glycogen phosphorylase [K00688; EC 2.4.1.1]
- 115198169: serine/threonine-protein phosphatase PP1-beta catalytic subunit-like isoform X1 [K06269; EC 3.1.3.16]
- slc2a4 (115198178): solute carrier family 2, facilitated glucose transporter member 4 [K07191]
- 115198249: peroxisome proliferator-activated receptor gamma coactivator 1-alpha isoform X1 [K07202]
- 115198274: insulin receptor substrate 1 [K16172]
- 115198562: cAMP-dependent protein kinase regulator [K04739]
- 115198586: insulin receptor substrate 2 [K07187]
- 115198706: protein phosphatase 1 regulatory subunit 3A/B/C/D/E [K07189]
- 115198728: 3-phosphoinositide-dependent protein kinase 1-like isoform X1 [K06276; EC 2.7.11.1]
- 115198744: cAMP-dependent protein kinase regulator [K04739]
- 115198823: suppressor of cytokine signaling 2 [K04695]
- trip10 (115199254): cdc42-interacting protein 4 isoform X1 [K07196]
- 115199519: glucose-6-phosphatase [K01084; EC 3.1.3.9]
- 115199785: Rap guanine nucleotide exchange factor 1 [K06277]
- acacb (115199799): acetyl-CoA carboxylase 2 isoform X1 [K01946; EC 6.4.1.2, 6.3.4.14, 2.1.3.15]
- 115199972: serine/threonine-protein phosphatase PP1-gamma catalytic subunit-like [K06269; EC 3.1.3.16]
- 115200186: eukaryotic translation initiation factor 4E binding protein 1 [K07205]
- ikbkb (115200286): inhibitor of nuclear factor kappa-B kinase subunit beta [K07209; EC 2.7.11.10]
- 115200353: hexokinase [K00844; EC 2.7.1.1]
- 115200393: serine/threonine-protein kinase A-Raf-like isoform X1 [K08845; EC 2.7.11.1]
- 115200421: glucokinase [K12407; EC 2.7.1.2]
- 115200671: mitogen-activated protein kinase 1-like [K04371; EC 2.7.11.24]
- fbp1a (115200684): fructose-1,6-bisphosphatase I [K03841; EC 3.1.3.11]
- 115200924: 3-phosphoinositide-dependent protein kinase 1-like [K06276; EC 2.7.11.1]
- g6pc1a.1 (115201069): glucose-6-phosphatase [K01084; EC 3.1.3.9]
- 115201070: glucose-6-phosphatase [K01084; EC 3.1.3.9]
- 115201108: mitogen-activated protein kinase 8-like isoform X1 [K04440; EC 2.7.11.24]
- 115201148: protein phosphatase 1 regulatory subunit 3A/B/C/D/E [K07189]
- fasn (115201394): fatty acid synthase [K00665; EC 2.3.1.85]
- prkar1ab (115201411): cAMP-dependent protein kinase regulator [K04739]
- g6pc3 (115201452): glucose-6-phosphatase 3 [K01084; EC 3.1.3.9]
- akt3a (115201509): RAC-gamma serine/threonine-protein kinase isoform X1 [K04456; EC 2.7.11.1]
- 115201636: hexokinase [K00844; EC 2.7.1.1]
- 115201647: suppressor of cytokine signaling 3 [K04696]
- grb2b (115201822): growth factor receptor-bound protein 2 [K04364]
- 115202045: small subunit ribosomal protein S6e [K02991]
- 115202102: ribosomal protein S6 kinase beta-2-like isoform X1 [K04688; EC 2.7.11.1]
- 115202642: insulin receptor substrate 2 [K07187]
- eif4e1b (115202775): translation initiation factor 4E [K03259]
- phkb (115202915): phosphorylase kinase alpha/beta subunit [K07190]
- 115203236: cGMP-inhibited 3',5'-cyclic phosphodiesterase B [K13296; EC 3.1.4.17]
- ppp1caa (115203411): serine/threonine-protein phosphatase alpha-2 isoform-like [K06269; EC 3.1.3.16]
- 115203522: calmodulin-like protein 4 [K02183]
- 115203741: Rap guanine nucleotide exchange factor 1 [K06277]
- 115203857: 5'-AMP-activated protein kinase catalytic subunit alpha-1-like [K07198; EC 2.7.11.31]
- 115203963: phosphoinositide-3-kinase regulatory subunit alpha/beta/delta [K02649]
- 115204025: C-crk adapter molecule crk [K04438]
- 115204136: tuberous sclerosis 1 [K07206]
- 115204162: cAMP-dependent protein kinase catalytic subunit alpha isoform X1 [K04345; EC 2.7.11.11]
- 115204259: calmodulin-A isoform X1 [K02183]
- 115204267: Bcl-2-antagonist of cell death [K02158]
- pygma (115204443): glycogen phosphorylase [K00688; EC 2.4.1.1]
- 115204538: mitogen-activated protein kinase 9-like [K04440; EC 2.7.11.24]
- 115204542: RAC-beta serine/threonine-protein kinase-like isoform X1 [K04456; EC 2.7.11.1]
- 115204737: protein phosphatase 1 regulatory subunit 3A/B/C/D/E [K07189]
- 115205271: phosphatidylinositol-3,4,5-trisphosphate 5-phosphatase 2 [K15909; EC 3.1.3.86]
- 115205751: sterol regulatory element-binding transcription factor 1 [K07197]
- irs1 (115205827): insulin receptor substrate 1 isoform X1 [K16172]
- 115205894: E3 ubiquitin-protein ligase CBL [K04707; EC 2.3.2.27]
- 115205945: calmodulin [K02183]
- 115206046: C-crk adapter molecule crk [K04438]
- 115206297: phosphorylase b kinase gamma catalytic chain, skeletal muscle/heart isoform-like isoform X1 [K00871; EC 2.7.11.19]
- 115206312: flotillin-2-like [K07192]
- 115206403: ribosomal protein S6 kinase beta-1-like isoform X1 [K04688; EC 2.7.11.1]
- 115206538: phosphatidylinositol-4,5-bisphosphate 3-kinase catalytic subunit alpha/beta/delta [K00922; EC 2.7.1.153]
- 115206563: RAC-beta serine/threonine-protein kinase [K04456; EC 2.7.11.1]
- inppl1 (115206596): phosphatidylinositol 3,4,5-trisphosphate 5-phosphatase 2 [K15909; EC 3.1.3.86]
- sh2b2 (115206668): SH2B adapter protein 2 [K07193]
- ppp1r3db (115207061): protein phosphatase 1 regulatory subunit 3A/B/C/D/E [K07189]
- 115207342: suppressor of cytokine signaling 3 [K04696]
- 115207634: glycogen synthase [K00693; EC 2.4.1.11]
- 115207704: GTPase KRas [K07827]
- 115207836: 5'-AMP-activated protein kinase, regulatory gamma subunit [K07200]
- 115207837: Ras homolog enriched in brain [K07208]
- pck1 (115208392): phosphoenolpyruvate carboxykinase, cytosolic [GTP] [K01596; EC 4.1.1.32]
- sos1 (115208487): son of sevenless homolog 1 isoform X1 [K03099]
- 115208587: RAC-gamma serine/threonine-protein kinase-like [K04456; EC 2.7.11.1]
- 115208611: cAMP-dependent protein kinase regulator [K04739]
- rptor (115208651): regulatory-associated protein of mTOR isoform X1 [K07204]
- 115208714: hexokinase [K00844; EC 2.7.1.1]

## Compounds on the reference map, across all species
D-Glucose; Starch; 3',5'-Cyclic AMP; Phosphatidylinositol-3,4,5-trisphosphate

## Related pathways
- Glycolysis / Gluconeogenesis; Fatty acid biosynthesis; Starch and sucrose metabolism; MAPK signaling pathway; Phosphatidylinositol signaling system; Apoptosis
